Organism: Spirosoma oryzae. Proteins placed by automatic annotation (unreviewed entries).

Sub-pathway: lipid IV(A) from (3R)-3-hydroxytetradecanoyl-[acyl-carrier-protein] and UDP-N-acetyl-alpha-D-glucosamine
Step 2 of 6: UDP-3-O-acyl-N-acetylglucosamine deacetylase (EC 3.5.1.108); 3-hydroxyacyl-[acyl-carrier-protein] dehydratase (EC 4.2.1.59). Genes: fabZ (CLV58_1459, A0A2T0RMN5)
  a UDP-3-O-[(3R)-3-hydroxyacyl]-N-acetyl-alpha-D-glucosamine + H2O = a UDP-3-O-[(3R)-3-hydroxyacyl]-alpha-D-glucosamine + acetate [RHEA:67816]
  a (3R)-hydroxyacyl-[ACP] = a (2E)-enoyl-[ACP] + H2O [RHEA:13097]
Step 6 of 6: tetraacyldisaccharide 4'-kinase (EC 2.7.1.130). Genes: lpxK (CLV58_11475, A0A2T0SQ12)
  a lipid A disaccharide + ATP = a lipid IVA + ADP + H(+) [RHEA:67840]

Pathway: lipid IV(A) biosynthesis (glycolipid biosynthesis) in Spirosoma oryzae.
